Organism: Populus trichocarpa
Source: MapMan bin assignment (PLAZA 5.0)

Genes assigned to this bin (2):
- LOC7464626 (eukaryotic translation initiation factor 2 subunit alpha homolog)
- LOC7472445 (eukaryotic translation initiation factor 2 subunit alpha homolog)

MapMan bin: Protein biosynthesis > translation initiation > Pre-Initiation Complex (PIC) module > eIF2 Met-tRNA binding factor activity > eIF2 Met-tRNA binding factor complex > component eIF2-alpha
Identifier: 17.4.1.2.1.1
Parent bin: Protein biosynthesis > translation initiation > Pre-Initiation Complex (PIC) module > eIF2 Met-tRNA binding factor activity > eIF2 Met-tRNA binding factor complex
